Pentose phosphate pathway - Caldichromatium japonicum
KEGG pathway cjap00030
Organism: Caldichromatium japonicum (Prokaryotes > Bacteria > other Gammaproteobacteria > Caldichromatium)
The steps and any description are KEGG's general ones. This genome's genes are matched to them by orthology.
Class: Metabolism > Carbohydrate metabolism

Pentose phosphate pathway (Pentose phosphate cycle) (module M00004, complete in this genome):
1. beta-D-Glucose 6-phosphate => D-Glucono-1,5-lactone 6-phosphate. beta-D-Glucose 6-phosphate + NADP+ <=> D-Glucono-1,5-lactone 6-phosphate + NADPH + H+ (R02736, EC 1.1.1.363, 1.1.1.49). Catalysed by glucose-6-phosphate 1-dehydrogenase: GWK36_14355. Alternatively: beta-D-Glucose 6-phosphate + NAD+ <=> D-Glucono-1,5-lactone 6-phosphate + NADH + H+ (R10907, EC 1.1.1.363). Catalysed by glucose-6-phosphate 1-dehydrogenase: GWK36_14355.
2. D-Glucono-1,5-lactone 6-phosphate => 6-Phospho-D-gluconate. D-Glucono-1,5-lactone 6-phosphate + H2O <=> 6-Phospho-D-gluconate (R02035, EC 3.1.1.31). Catalysed by 6-phosphogluconolactonase: pgl (GWK36_02625).
3. 6-Phospho-D-gluconate => D-Ribulose 5-phosphate. 6-Phospho-D-gluconate + NADP+ <=> D-Ribulose 5-phosphate + CO2 + NADPH + H+ (R01528, EC 1.1.1.44). Catalysed by 6-phosphogluconate dehydrogenase: gnd (GWK36_04730). Alternatively: 6-Phospho-D-gluconate + NAD+ <=> D-Ribulose 5-phosphate + CO2 + NADH + H+ (R10221, EC 1.1.1.343). Catalysed by 6-phosphogluconate dehydrogenase: gnd.
4. D-Ribulose 5-phosphate <=> D-Xylulose 5-phosphate (R01529, EC 5.1.3.1). Catalysed by ribulose-phosphate 3-epimerase: GWK36_01265.
5. From the product of step 3: D-Ribulose 5-phosphate <=> D-Ribose 5-phosphate. D-Ribose 5-phosphate <=> D-Ribulose 5-phosphate (R01056, EC 5.3.1.6). Catalysed by ribose 5-phosphate isomerase A: rpiA (GWK36_01480).
6. D-Ribose 5-phosphate + D-Xylulose 5-phosphate <=> Sedoheptulose 7-phosphate + D-Glyceraldehyde 3-phosphate. Sedoheptulose 7-phosphate + D-Glyceraldehyde 3-phosphate <=> D-Ribose 5-phosphate + D-Xylulose 5-phosphate (R01641, EC 2.2.1.1). Catalysed by transketolase: tkt (GWK36_07545).
7. Sedoheptulose 7-phosphate + D-Glyceraldehyde 3-phosphate <=> D-Erythrose 4-phosphate + D-Fructose 6-phosphate (R08575, EC 2.2.1.2). Catalysed by transaldolase: tal (GWK36_11550).
8. D-Erythrose 4-phosphate + D-Xylulose 5-phosphate <=> D-Fructose 6-phosphate + D-Glyceraldehyde 3-phosphate. D-Fructose 6-phosphate + D-Glyceraldehyde 3-phosphate <=> D-Erythrose 4-phosphate + D-Xylulose 5-phosphate (R01067, EC 2.2.1.1). Catalysed by transketolase: tkt.
9. D-Fructose 6-phosphate <=> alpha-D-Glucose 6-phosphate. alpha-D-Glucose 6-phosphate <=> D-Fructose 6-phosphate (R13199, EC 5.3.1.9). Catalysed by glucose-6-phosphate isomerase: GWK36_12420.
10. alpha-D-Glucose 6-phosphate <=> beta-D-Glucose 6-phosphate (R02739, EC 5.3.1.9). Catalysed by glucose-6-phosphate isomerase: GWK36_12420.

Formaldehyde assimilation, ribulose monophosphate pathway (module M00345, partly present):
1. D-Ribulose 5-phosphate + Formaldehyde <=> D-arabino-Hex-3-ulose 6-phosphate. Reaction R05338. No gene is listed for this step.
2. D-arabino-Hex-3-ulose 6-phosphate <=> D-Fructose 6-phosphate. Reaction R05339. No gene is listed for this step.
3. D-Fructose 6-phosphate => D-Fructose 1,6-bisphosphate. ATP + D-Fructose 6-phosphate <=> ADP + D-Fructose 1,6-bisphosphate (R00756, EC 2.7.1.11). Catalysed by ATP-dependent phosphofructokinase / diphosphate-dependent phosphofructokinase: GWK36_01435.
4. D-Fructose 1,6-bisphosphate <=> D-Glyceraldehyde 3-phosphate. D-Fructose 1,6-bisphosphate <=> Glycerone phosphate + D-Glyceraldehyde 3-phosphate (R01068, EC 4.1.2.13). Catalysed by fructose-bisphosphate aldolase, class II: GWK36_00420, GWK36_07565.

Further reactions:
D-Ribose 5-phosphate <=> 5-Phospho-alpha-D-ribose 1-diphosphate. ATP + D-Ribose 5-phosphate <=> AMP + 5-Phospho-alpha-D-ribose 1-diphosphate (R01049, EC 2.7.6.1). Catalysed by ribose-phosphate pyrophosphokinase: GWK36_03385.
D-Xylulose 5-phosphate => D-Glyceraldehyde 3-phosphate. D-Xylulose 5-phosphate + Orthophosphate <=> Acetyl phosphate + D-Glyceraldehyde 3-phosphate + H2O (R01621, EC 4.1.2.9). Catalysed by xylulose-5-phosphate/fructose-6-phosphate phosphoketolase: GWK36_07090.
D-Fructose 6-phosphate <=> D-Fructose 1,6-bisphosphate. Diphosphate + D-Fructose 6-phosphate <=> Orthophosphate + D-Fructose 1,6-bisphosphate (R00764, EC 2.7.1.90). Catalysed by ATP-dependent phosphofructokinase / diphosphate-dependent phosphofructokinase: GWK36_01435.
D-Fructose 1,6-bisphosphate => D-Fructose 6-phosphate. D-Fructose 1,6-bisphosphate + H2O <=> D-Fructose 6-phosphate + Orthophosphate (R00762, EC 3.1.3.11). Catalysed by fructose-1,6-bisphosphatase I: GWK36_07160.
alpha-D-Glucose 6-phosphate <=> beta-D-Fructose 6-phosphate (R02740, EC 5.3.1.9). Catalysed by glucose-6-phosphate isomerase: GWK36_12420.
alpha-D-Ribose 1-phosphate <=> D-Ribose 5-phosphate (R01057, EC 5.4.2.2). Catalysed by phosphoglucomutase: GWK36_04420.

Modules complete in this genome:
Pentose phosphate pathway (Pentose phosphate cycle) (M00004)
PRPP biosynthesis, ribose-5P => PRPP (M00005)
Pentose phosphate pathway, oxidative phase, glucose-6P => ribulose-5P (M00006)
Pentose phosphate pathway, non-oxidative phase, fructose-6P => ribose-5P (M00007)
